Organism: Cyanidioschyzon merolae
Source: MapMan bin assignment (Mercator4 X4, Ensembl Plants 39)

Genes assigned to this bin (1):
- CYME_CMO084C (similar to C3HC4 zinc-binding integral peroxisomal membrane protein PEX12)

MapMan bin: Protein translocation > peroxisome > importomer translocation system > receptor monoubiquitination system > Pex12 component
Identifier: 23.4.1.3.2
Parent bin: Protein translocation > peroxisome > importomer translocation system > receptor monoubiquitination system
